Gluconeogenesis in Thermophilibacter immobilis LZLJ-2

Genome GCF_015277515.1 (Actinomycetota); 3 of 6 orthologous groups present.

- PpsA, Phosphoenolpyruvate synthase/pyruvate phosphate dikinase (COG0574; EC 2.7.9.1;EC 2.7.9.2): INP52_RS05330 (WP_194369708.1, 921 aa)
  pyruvate + phosphate + ATP = phosphoenolpyruvate + AMP + diphosphate + H(+); pyruvate + ATP + H2O = phosphoenolpyruvate + AMP + phosphate + 2 H(+)
- PckA, Phosphoenolpyruvate carboxykinase, ATP-dependent (COG1866; EC 4.1.1.49): INP52_RS05630 (WP_194369823.1, 537 aa)
  oxaloacetate + ATP = phosphoenolpyruvate + ADP + CO2
- FbpC, Fructose-1,6-bisphosphatase (COG3855; EC 3.1.3.11): INP52_RS04355 (WP_194372725.1, 632 aa)
  beta-D-fructose 1,6-bisphosphate + H2O = beta-D-fructose 6-phosphate + phosphate
Not found in this genome: PckG (COG1274), Fbp (COG0158), SuhB (COG0483)
